Pyridoxal phosphate biosynthesis in Limnobacter SAORIC-580

Genome GCF_013004065.1 (Betaproteobacteria); 5 of 8 orthologous groups present.

- PdxB, 4-phosphoerythronate dehydrogenase (COG1052; EC 1.1.1.290): HKT17_RS02575 (WP_171097594.1, 309 aa)
- dxs, Deoxyxylulose-5-phosphate synthase (COG1154; EC 2.2.1.7): HKT17_RS10910 (WP_171101488.1, 640 aa)
- pdxA, 4-hydroxy-L-threonine phosphate dehydrogenase PdxA (COG1995; EC 1.1.1.262): HKT17_RS12070 (WP_171100350.1, 340 aa)
- pdxJ, Pyridoxine 5'-phosphate synthase PdxJ (COG0854; EC 2.6.99.2): HKT17_RS07350 (WP_171098974.1, 246 aa)
- pdxH, Pyridoxine/pyridoxamine 5'-phosphate oxidase (COG0259; EC 1.4.3.5): HKT17_RS05265 (WP_171098372.1, 181 aa), HKT17_RS12495 (WP_171100479.1, 211 aa)
Not found in this genome: pdxK (COG2240), SNZ1 (COG0214), SNZ2 (COG0311)
